Organism: Spirodela polyrhiza
Source: MapMan bin assignment (MapMan store resource 545)

Genes assigned to this bin (1):
- spipo17g0021900

MapMan bin: Cellular respiration > oxidative phosphorylation > NADH dehydrogenase complex > non-core modules > beta subcomplex > component NDUFB8/ASHI
Identifier: 2.4.1.4.2.7
Parent bin: Cellular respiration > oxidative phosphorylation > NADH dehydrogenase complex > non-core modules > beta subcomplex
